GMP biosynthesis in Variovorax guangxiensis

Class: Purine metabolism. Proteins placed by automatic annotation (unreviewed entries).

Sub-pathway: GMP from XMP (L-Gln route)
Step 1 of 1: GMP synthase (glutamine-hydrolyzing) (EC 6.3.5.2). Genes: guaA (EAH82_03570, A0A502DZ12), guaA (GGD71_002545, A0A840FNS1)
  XMP + L-glutamine + ATP + H2O = GMP + L-glutamate + AMP + diphosphate + 2 H(+) [RHEA:11680]
